Organism: Ramlibacter rhizophilus. Proteins placed by automatic annotation (unreviewed entries).

Sub-pathway: iminoaspartate from L-aspartate (dehydrogenase route)
Step 1 of 1: aspartate dehydrogenase (EC 1.4.1.21). Genes: nadX (EZ242_17100, A0A4Z0BH62)
  L-aspartate + NAD(+) + H2O = oxaloacetate + NH4(+) + NADH + H(+) [RHEA:11788]
  L-aspartate + NADP(+) + H2O = oxaloacetate + NH4(+) + NADPH + H(+) [RHEA:11784]

Sub-pathway: iminoaspartate from L-aspartate (oxidase route)
Step 1 of 1: L-aspartate oxidase (EC 1.4.3.16). Genes: EZ242_09025 (A0A4Z0BSR7)
  L-aspartate + O2 = iminosuccinate + H2O2 [RHEA:25876]

Sub-pathway: quinolinate from L-kynurenine
Step 2 of 3: kynureninase (EC 3.7.1.3). Genes: kynU (EZ242_20050, A0A4Z0BFB7)
  3-hydroxy-L-kynurenine + H2O = 3-hydroxyanthranilate + L-alanine + H(+) [RHEA:25143]
  L-kynurenine + H2O = anthranilate + L-alanine + H(+) [RHEA:16813]
Step 3 of 3: 3-hydroxyanthranilate 3,4-dioxygenase (EC 1.13.11.6). Genes: nbaC (EZ242_05890, A0A4Z0BWY2)
  3-hydroxyanthranilate + O2 = (2Z,4Z)-2-amino-3-carboxymuconate 6-semialdehyde [RHEA:17953]

Sub-pathway: quinolinate from iminoaspartate
Step 1 of 1: quinolinate synthase (EC 2.5.1.72). Genes: nadA (EZ242_09015, A0A4Z0BRY7)
  iminosuccinate + dihydroxyacetone phosphate = quinolinate + phosphate + 2 H2O + H(+) [RHEA:25888]

Sub-pathway: nicotinate D-ribonucleotide from quinolinate
Step 1 of 1: nicotinate-nucleotide diphosphorylase (carboxylating) (EC 2.4.2.19). Genes: nadC (EZ242_08040, A0A4Z0BPV3)
  nicotinate beta-D-ribonucleotide + CO2 + diphosphate = quinolinate + 5-phospho-alpha-D-ribose 1-diphosphate + 2 H(+) [RHEA:12733]

Sub-pathway: deamido-NAD(+) from nicotinate D-ribonucleotide
Step 1 of 1: nicotinate-nucleotide adenylyltransferase (EC 2.7.7.18). Genes: nadD (EZ242_03550, A0A4Z0C3P4)
  nicotinate beta-D-ribonucleotide + ATP + H(+) = deamido-NAD(+) + diphosphate [RHEA:22860]

Sub-pathway: NAD(+) from deamido-NAD(+) (L-Gln route)
Step 1 of 1: NAD(+) synthase (glutamine-hydrolyzing) (EC 6.3.5.1). Genes: nadE (EZ242_02910, A0A4Z0C1M6)
  deamido-NAD(+) + L-glutamine + ATP + H2O = L-glutamate + AMP + diphosphate + NAD(+) + H(+) [RHEA:24384]

Sub-pathway: NAD(+) from deamido-NAD(+) (ammonia route)
Step 1 of 1: NAD(+) synthase (EC 6.3.1.5). Genes: nadE (EZ242_18235, A0A4Z0BFJ8)
  deamido-NAD(+) + NH4(+) + ATP = AMP + diphosphate + NAD(+) + H(+) [RHEA:21188]

Pathway: NAD(+) biosynthesis (cofactor biosynthesis) in Ramlibacter rhizophilus.
